UDP-alpha-D-glucuronate biosynthesis in Lachnoanaerobaculum orale

Class: Nucleotide-sugar biosynthesis. Proteins placed by automatic annotation (unreviewed entries).

Sub-pathway: UDP-alpha-D-glucuronate from UDP-alpha-D-glucose
Step 1 of 1: UDP-glucose 6-dehydrogenase (EC 1.1.1.22). Genes: EHW90_04280 (A0A3P3Q7H5)
  UDP-alpha-D-glucose + 2 NAD(+) + H2O = UDP-alpha-D-glucuronate + 2 NADH + 3 H(+) [RHEA:23596]
